3-chlorotoluene degradation I in Paragemmobacter aquarius
Subsystem of Gemmobacter-aquarius (paromita98/RECONSTRUCTION-OF-GENOME-SCALE-METABOLIC-MODEL), a genome-scale metabolic model of Paragemmobacter aquarius. It holds 4 reactions.

1. rxn04646 (rxn04646_c0), EC 1.14.12.26
   H+ + O2 + NADH + Trichlorobenzene A -> NAD + 3,4,6-Trichloro-cis-1,2-dihydroxycyclohexa-3,5-diene  (cytosol)
   KEGG R06831; MetaNetX MNXR110576

2. rxn04671 (rxn04671_c0), EC 1.14.12.26
   H+ + O2 + NADH + Chlorobenzene -> NAD + 3-Chloro-cis-1,2-dihydroxycyclohexa-3,5-diene  (cytosol)
   KEGG R06856; MetaNetX MNXR110595

3. RXN-9853 (rxn25893_c0), EC 1.14.12.26
   H+ + O2 + NADH + 1,3-Dichlorobenzene -> NAD + (1R,2S)-3,5-dichlorocyclohexa-3,5-diene-1,2-diol  (cytosol)

4. RXN-9878 (rxn25906_c0), EC 1.14.12.26
   H+ + O2 + NADH + o-Dichlorobenzene -> NAD + (1R,2S)-3,4-dichlorocyclohexa-3,5-diene-1,2-diol  (cytosol)